A KEGG organism pathway
Organism: Rhodococcus sp. 008 (Prokaryotes > Bacteria > Actinomycetota > Rhodococcus)
Projected from a reference pathway through KEGG orthologs, so not all of it need apply to this organism.

[Reactions]
- Benzoyl phosphate => Benzoate. Benzoyl phosphate + H2O <=> Benzoate + Orthophosphate (R01421, EC 3.6.1.7). Catalysed by acylphosphatase: AOT96_22905.
- 4-Hydroxybenzaldehyde => 4-Hydroxybenzoate. 4-Hydroxybenzaldehyde + NAD+ + H2O <=> 4-Hydroxybenzoate + NADH + H+ (R01293, EC 1.2.1.28). Catalysed by benzaldehyde dehydrogenase (NAD): AOT96_07320, AOT96_08135.
- Links Ferulate and Feruloyl-CoA. Ferulate + CoA + ATP <=> Feruloyl-CoA + Products of ATP breakdown (R05744, EC 6.2.1.34). Catalysed by trans-feruloyl-CoA synthase: AOT96_32055.
- Benzaldehyde => Benzoate. Benzaldehyde + NAD+ + H2O <=> Benzoate + NADH + H+ (R01419, EC 1.2.1.28). Catalysed by benzaldehyde dehydrogenase (NAD): AOT96_07320, AOT96_08135.
- Crotonoyl-CoA => (S)-3-Hydroxybutanoyl-CoA. (S)-3-Hydroxybutanoyl-CoA <=> Crotonoyl-CoA + H2O (R03026, EC 4.2.1.17). Catalysed by enoyl-CoA hydratase: AOT96_22550, AOT96_30235.
- Thiobenzamide => Thiobenzamide S-oxide. Thiobenzamide + Oxygen + NADPH + H+ <=> Thiobenzamide S-oxide + NADP+ + H2O (R07836, EC 1.14.13.-). Catalysed by monooxygenase: AOT96_04605, AOT96_07195.
- Thiobenzamide S-oxide => Thiobenzamide S,S-dioxide. Thiobenzamide S-oxide + NADPH + H+ + Oxygen <=> Thiobenzamide S,S-dioxide + NADP+ + H2O (R07837, EC 1.14.13.-). Catalysed by monooxygenase: AOT96_04605, AOT96_07195.
- Benzonitrile => Benzamide. Benzonitrile + H2O <=> Benzamide (R05596, EC 4.2.1.84). Catalysed by nitrile hydratase subunit alpha: AOT96_09980; nitrile hydratase subunit beta: AOT96_09985.
- Benzamide => Benzoate. Benzamide + H2O <=> Benzoate + Ammonia (R05590, EC 3.5.1.4). Catalysed by amidase: AOT96_01410, AOT96_05015, AOT96_08855, AOT96_09840, AOT96_09975, AOT96_11325, amiE (AOT96_13120), AOT96_28770, AOT96_29790.

This pathway is Aminobenzoate degradation - Rhodococcus sp. 008.
KEGG pathway rhod00627
Class: Metabolism > Xenobiotics biodegradation and metabolism
